Pathway: Sulfur metabolism - Leishmania enriettii
KEGG pathway lenr00920
Organism: Leishmania enriettii (Eukaryotes > Protists > Euglenozoa > Kinetoplasts)
Derived from the reference map by orthology, which does not show that the pathway is active here.
Class: Metabolism > Energy metabolism

Cysteine biosynthesis, serine => cysteine (module M00021, complete in this genome):
(1) L-Serine => O-Acetyl-L-serine. L-Serine + Acetyl-CoA <=> O-Acetyl-L-serine + CoA (R00586, EC 2.3.1.30). Catalysed by serine O-acetyltransferase: CUR178_01583 (94168862).
(2) O-Acetyl-L-serine + Hydrogen sulfide => L-Cysteine. O-Acetyl-L-serine + Hydrogen sulfide <=> L-Cysteine + Acetate (R00897, EC 2.5.1.47). Catalysed by cysteine synthase: CUR178_00385 (94167680).

Further reactions:
- Thiosulfate => Sulfite. Thiosulfate + Cyanide ion <=> Sulfite + Thiocyanate (R01931, EC 2.8.1.1). Catalysed by thiosulfate/3-mercaptopyruvate sulfurtransferase: CUR178_07674 (94174824).

Modules complete in this genome:
- Cysteine biosynthesis, serine => cysteine (M00021)
